Organism: Arenicella xantha. Proteins placed by automatic annotation (unreviewed entries).

Other members. Genes: lspA (DFR28_10144, A0A395JQQ9)

Pathway: lipoprotein biosynthesis (signal peptide cleavage) (protein modification) in Arenicella xantha.
